# RNA biosynthesis > transcriptional regulation > transcription factor (C2H2-ZF)

Organism: Vanilla planifolia
Source: MapMan bin assignment (PLAZA 5.0)

Genes assigned to this bin (118):
HPP92_003977, HPP92_014053, HPP92_011473, HPP92_012185, HPP92_018751, HPP92_017344, HPP92_017511, HPP92_014587, HPP92_013510, HPP92_005104, HPP92_026644, HPP92_021865, HPP92_024785, HPP92_018995, HPP92_014490, HPP92_004799, HPP92_020148, HPP92_022422, HPP92_015485, HPP92_024124, HPP92_010375, HPP92_002442, HPP92_007425, HPP92_023666, HPP92_009747,
HPP92_012301, HPP92_025039, HPP92_014169, HPP92_026707, HPP92_026837, HPP92_014008, HPP92_015029, HPP92_004207, HPP92_009620, HPP92_016706, HPP92_027490, HPP92_006058, HPP92_019339, HPP92_002693, HPP92_014293, HPP92_008828, HPP92_014719, HPP92_012987, HPP92_010751, HPP92_018048, HPP92_012582, HPP92_025926, HPP92_010435, HPP92_002435, HPP92_007891,
HPP92_006155, HPP92_027804, HPP92_017351, HPP92_000014, HPP92_027809, HPP92_021582, HPP92_021035, HPP92_015717, HPP92_025531, HPP92_023131, HPP92_028006, HPP92_018938, HPP92_006641, HPP92_001623, HPP92_020766, HPP92_026499, HPP92_000072, HPP92_013877, HPP92_023678, HPP92_018994, HPP92_012513, HPP92_004398, HPP92_019820, HPP92_012492, HPP92_012996,
HPP92_026780, HPP92_024109, HPP92_027126, HPP92_002324, HPP92_020442, HPP92_014099, HPP92_026429, HPP92_001476, HPP92_014150, HPP92_001564, HPP92_009649, HPP92_009766, HPP92_009324, HPP92_022628, HPP92_000989, HPP92_004402, HPP92_018132, HPP92_003371, HPP92_023041, HPP92_014572, HPP92_014816, HPP92_012995, HPP92_007426, HPP92_012334, HPP92_026431,
HPP92_025504, HPP92_003221, HPP92_027127, HPP92_027430, HPP92_017983, HPP92_023654, HPP92_009684, HPP92_023694, HPP92_006600, HPP92_021595, HPP92_021605, HPP92_020512, HPP92_018602, HPP92_007418, HPP92_024334, HPP92_012378, HPP92_007876, HPP92_021371

Identifier: 15.5.15
Parent bin: RNA biosynthesis > transcriptional regulation
